indole-3-acetate activation I

Organism: Carica papaya
Source: PapayaCyc enzyme list, placed on PMN pathways by enzyme name (computationally predicted pathway/genome database)

Reactions in order:
1. indole-3-acetyl-L-leucine + H2O => (indol-3-yl)acetate + L-leucine (EC 3.5.1; RXN-2982)
   enzyme: indole-3-acetyl-L-leucine hydrolase, encoded by EVM.TU.SUPERCONTIG_340.6, EVM.TU.SUPERCONTIG_340.7, EVM.TU.SUPERCONTIG_340.8, EVM.TU.SUPERCONTIG_104.81, evm.TU.contig_45024
2. indole-3-acetyl-L-alanine + H2O => (indol-3-yl)acetate + L-alanine (EC 3.5.1; RXN-2981)
   enzyme: indole-3-acetyl-L-alanine hydrolase, encoded by EVM.TU.SUPERCONTIG_64.95, EVM.TU.SUPERCONTIG_131.18, EVM.TU.SUPERCONTIG_131.19, EVM.TU.SUPERCONTIG_146.57

Genes (9): EVM.TU.SUPERCONTIG_340.6, EVM.TU.SUPERCONTIG_340.7, EVM.TU.SUPERCONTIG_340.8, EVM.TU.SUPERCONTIG_104.81, evm.TU.contig_45024, EVM.TU.SUPERCONTIG_64.95, EVM.TU.SUPERCONTIG_131.18, EVM.TU.SUPERCONTIG_131.19, EVM.TU.SUPERCONTIG_146.57

Identifier: PWY-1822
Synonyms: IAA biosynthesis from amide-conjugates; IAA biosynthesis from conjugates; IAA deconjugation; indole-3-acetic acid biosynthesis from conjugates; indole-3-acetic acid biosynthesis from amide-conjugates; IAA activation I
Pathway class: Metabolite Activation
Evidence in the reference record: experimental
References: PMID 7792599, 10072397

Summary (from the reference record of this pathway):
In addition to de novo synthesis, IAA could be released from its conjugates. In Arabidopsis, the naturally occurring IAA amide conjugates, IAA-leu and IAA-ala have been reported hydrolyzed to release free IAA.
